A KEGG organism pathway
Organism: Rhodococcus pseudokoreensis (Prokaryotes > Bacteria > Actinomycetota > Rhodococcus)
The steps and any description are KEGG's general ones. This genome's genes are matched to them by orthology.

Reaction sequence 1
1. D-Glucose 1-phosphate => dTDP-glucose. dTTP + D-Glucose 1-phosphate <=> Diphosphate + dTDP-glucose (R02328, EC 2.7.7.24). Catalysed by glucose-1-phosphate thymidylyltransferase: rfbA (JWS13_22575).
2. dTDP-glucose => dTDP-4-oxo-6-deoxy-D-glucose. dTDP-glucose <=> dTDP-4-oxo-6-deoxy-D-glucose + H2O (R06513, EC 4.2.1.46). Catalysed by dTDP-glucose 4,6-dehydratase: rfbB (JWS13_22570).
3. dTDP-4-oxo-6-deoxy-D-glucose <=> dTDP-4-dehydro-beta-L-rhamnose (R06514, EC 5.1.3.13). Catalysed by dTDP-4-dehydrorhamnose 3,5-epimerase: JWS13_22580.
4. dTDP-4-dehydro-beta-L-rhamnose => dTDP-L-rhamnose. dTDP-L-rhamnose + NADP+ <=> dTDP-4-dehydro-beta-L-rhamnose + NADPH + H+ (R02777, EC 1.1.1.133). Catalysed by dTDP-4-dehydrorhamnose reductase: rfbD (JWS13_09620).

Reaction sequence 2
1. GDP-mannose => GDP-4-dehydro-6-deoxy-D-mannose. GDP-mannose <=> GDP-4-dehydro-6-deoxy-D-mannose + H2O (R00888, EC 4.2.1.47). Catalysed by GDPmannose 4,6-dehydratase: gmd (JWS13_14385).
2. GDP-4-dehydro-6-deoxy-D-mannose => GDP-L-fucose. GDP-L-fucose + NADP+ <=> GDP-4-dehydro-6-deoxy-D-mannose + NADPH + H+ (R05692, EC 1.1.1.271). Catalysed by GDP-L-fucose synthase: JWS13_14380.

Further reactions
UDP-glucose => UDP-glucuronate. UDP-glucose + H2O + 2 NAD+ <=> UDP-glucuronate + 2 NADH + 2 H+ (R00286, EC 1.1.1.22). Catalysed by UDPglucose 6-dehydrogenase: JWS13_14315, JWS13_14375.
Sedoheptulose 7-phosphate <=> D-glycero-beta-D-manno-Heptose 7-phosphate (R05645, EC 5.3.1.28). Catalysed by D-sedoheptulose 7-phosphate isomerase: JWS13_19105.
D-Glucose 1-phosphate <=> CDP-glucose. CTP + D-Glucose 1-phosphate <=> Diphosphate + CDP-glucose (R00956, EC 2.7.7.33). Catalysed by glucose-1-phosphate cytidylyltransferase: rfbF (JWS13_15895).
Sedoheptulose 7-phosphate <=> D-glycero-alpha-D-manno-Heptose 7-phosphate (R09769, EC 5.3.1.28). Catalysed by D-sedoheptulose 7-phosphate isomerase: JWS13_19105.
D-Mannose 1-phosphate <=> GDP-mannose. GTP + D-Mannose 1-phosphate <=> Diphosphate + GDP-mannose (R00885, EC 2.7.7.13). Catalysed by mannose-1-phosphate guanylyltransferase: JWS13_09610.
D-Glucose 1-phosphate <=> UDP-glucose. UTP + D-Glucose 1-phosphate <=> Diphosphate + UDP-glucose (R00289, EC 2.7.7.9). Catalysed by UTP--glucose-1-phosphate uridylyltransferase: JWS13_13450.
N-Acetyl-alpha-D-glucosamine 1-phosphate => UDP-N-acetyl-alpha-D-glucosamine. UTP + N-Acetyl-alpha-D-glucosamine 1-phosphate <=> Diphosphate + UDP-N-acetyl-alpha-D-glucosamine (R00416, EC 2.7.7.23). Catalysed by bifunctional UDP-N-acetylglucosamine pyrophosphorylase / glucosamine-1-phosphate N-acetyltransferase: glmU (JWS13_13005).

This pathway is O-Antigen nucleotide sugar biosynthesis - Rhodococcus pseudokoreensis.
KEGG pathway rpsk00541
Class: Metabolism > Glycan biosynthesis and metabolism

Modules complete in this genome
dTDP-L-Rha biosynthesis, Glc-1P => dTDP-L-Rha (M00793)
GDP-L-Fuc biosynthesis, GDP-Man => GDP-L-Fuc (M01016)
